CTP biosynthesis via de novo pathway in Anaerosolibacter carboniphilus

Class: Pyrimidine metabolism. Proteins placed by automatic annotation (unreviewed entries).

Sub-pathway: UDP from UMP (UMPK route)
Step 1 of 1: UMP kinase (EC 2.7.4.22). Genes: pyrH (HNQ80_002611, A0A841L291)
  UMP + ATP = UDP + ADP [RHEA:24400]

Sub-pathway: CTP from UDP
Step 2 of 2: CTP synthase (glutamine hydrolyzing) (EC 6.3.4.2). Genes: pyrG (HNQ80_001686, A0A841KQ91)
  UTP + L-glutamine + ATP + H2O = CTP + L-glutamate + ADP + phosphate + 2 H(+) [RHEA:26426]
  UTP + NH4(+) + ATP = CTP + ADP + phosphate + 2 H(+) [RHEA:16597]
  L-glutamine + H2O = L-glutamate + NH4(+) [RHEA:15889]
